One subsystem of EMBL GEMs Sporanaerobacter acetigenes DSM 13106, a genome-scale metabolic model of Sporanaerobacter acetigenes DSM 13106: 4 reactions and 4 genes.
The model file names no subsystems; reactions are grouped by the subsystem or pathway that their identifiers have in BiGG, VMH, KEGG or MetaCyc, so a group may be only a fragment of its pathway.

1. Histidase r, EC 4.3.1.3
   L-Histidine => Ammonium + Urocanate  (cytosol)
   Genes: WP_072744864.1

2. Urocanase, EC 4.2.1.49
   H2O + Urocanate => 4-Imidazolone-5-propanoate  (cytosol)
   Genes: WP_072744863.1

3. Imidazolonepropionase, EC 3.5.2.7
   H2O + 4-Imidazolone-5-propanoate => H+ + N-Formimidoyl-L-glutamate  (cytosol)
   Genes: WP_072744861.1

4. Phosphoribosylpyrophosphate synthetase, EC 2.7.6.1
   ATP + Alpha-D-Ribose 5-phosphate <=> AMP + H+ + 5-Phospho-alpha-D-ribose 1-diphosphate  (cytosol)
   Genes: WP_072744653.1

Genes: WP_072744864.1, WP_072744861.1, WP_072744653.1, WP_072744863.1

Subsystem: Histidine metabolism